Pathway: Glycerolipid metabolism - Aquibium oceanicum
KEGG pathway meso00561
Organism: Aquibium oceanicum (Prokaryotes > Bacteria > Alphaproteobacteria > Aquibium)
Projected from a reference pathway through KEGG orthologs, so not all of it need apply to this organism.
Class: Metabolism > Lipid metabolism

[Reactions]
  1-Acyl-sn-glycerol 3-phosphate => Phosphatidate. Phosphatidate + CoA <=> 1-Acyl-sn-glycerol 3-phosphate + Acyl-CoA (R02241, EC 2.3.1.51). Catalysed by 1-acyl-sn-glycerol-3-phosphate acyltransferase: BSQ44_23160.
  UDP-glucose => UDP-6-sulfoquinovose. UDP-glucose + Sulfite <=> UDP-6-sulfoquinovose + H2O (R05775, EC 3.13.1.1). Catalysed by UDP-sulfoquinovose synthase: BSQ44_05990.
  Glycerol => sn-Glycerol 3-phosphate. ATP + Glycerol <=> ADP + sn-Glycerol 3-phosphate (R00847, EC 2.7.1.30). Catalysed by glycerol kinase: BSQ44_13145.
  Acyl phosphate + sn-Glycerol 3-phosphate => 1-Acyl-sn-glycerol 3-phosphate. Acyl phosphate + sn-Glycerol 3-phosphate <=> 1-Acyl-sn-glycerol 3-phosphate + Orthophosphate (R12241, EC 2.3.1.275). Catalysed by acyl phosphate:glycerol-3-phosphate acyltransferase: BSQ44_13160.
  D-Glyceraldehyde <=> D-Glycerate. D-Glyceraldehyde + NAD+ + H2O <=> D-Glycerate + NADH + H+ (R01752, EC 1.2.1.3). Catalysed by aldehyde dehydrogenase (NAD+): BSQ44_09725, BSQ44_09820, BSQ44_02935, BSQ44_19525, BSQ44_04965, BSQ44_07685.
  D-Glycerate => 2-Phospho-D-glycerate. D-Glycerate + ATP <=> 2-Phospho-D-glycerate + ADP (R08572, EC 2.7.1.165). Catalysed by glycerate 2-kinase: BSQ44_22475.
  Acyl-[acyl-carrier protein] => Acyl phosphate. Acyl-[acyl-carrier protein] + Orthophosphate <=> Acyl phosphate + Acyl-carrier protein (R12240, EC 2.3.1.274). Catalysed by phosphate acyltransferase: BSQ44_17500.

[Compounds on the reference map, across all species]
UDP-glucose; Acyl-CoA; sn-Glycerol 3-phosphate; D-Glucose 1-phosphate; Glycerone phosphate; Glycerol; Fatty acid; Acyl-[acyl-carrier protein]; Glycerone; 3-Phospho-D-glycerate; D-Glycerate; Phosphatidate; Triacylglycerol; D-Glyceraldehyde; 2-Phospho-D-glycerate; 1,2-Diacyl-sn-glycerol; 1-Acyl-sn-glycerol 3-phosphate; 3-Hydroxypropanal; 1-Acylglycerol; Acyl phosphate; Propane-1,3-diol; 1,2-Diacyl-3-beta-D-galactosyl-sn-glycerol; 3-D-Glucosyl-1,2-diacylglycerol; 2-Acyl-3-O-(beta-D-galactosyl)-sn-glycerol; 1,2-Diacyl-3-[3-(alpha-D-N-acetylneuraminyl)-beta-D-galactosyl]-sn-glycerol; 3-beta-D-Galactosyl-sn-glycerol; Digalactosyl-diacylglycerol; Acyl1-monogalactosyl-diacylglycerol; Diglucosyldiacylglycerol; Glycerophosphoglycoglycerolipid; Lipoteichoic acid; 1,2-Diacyl-3-alpha-D-glucosyl-sn-glycerol; alpha-Kojibiosyldiacylglycerol; UDP-6-sulfoquinovose; Sulfoquinovosyldiacylglycerol; Glycerophosphoglycoglycerolipid; Lipoteichoic acid; 1,2-Diacyl-3-O-[beta-D-galactosyl-(1->6)-beta-D-galactosyl]-sn-glycerol

[Related pathways]
  Glycolysis / Gluconeogenesis; Fatty acid degradation; Glycerophospholipid metabolism
